L-leucine biosynthesis in Melioribacter roseus P3M-2

Class: Amino-acid biosynthesis. Proteins placed by automatic annotation (unreviewed entries).

Sub-pathway: L-leucine from 3-methyl-2-oxobutanoate
Step 1 of 4: 2-isopropylmalate synthase (EC 2.3.3.13). Genes: leuA (MROS_0235, I6ZNB2)
  3-methyl-2-oxobutanoate + acetyl-CoA + H2O = (2S)-2-isopropylmalate + CoA + H(+) [RHEA:21524]
Step 3 of 4: 3-isopropylmalate dehydrogenase (EC 1.1.1.85). Genes: leuB (MROS_0236, I6Z2X7)
  (2R,3S)-3-isopropylmalate + NAD(+) = 4-methyl-2-oxopentanoate + CO2 + NADH [RHEA:32271]
Step 4 of 4: branched-chain-amino-acid transaminase (EC 2.6.1.42). Genes: MROS_2020 (I6YXE0)
  L-valine + 2-oxoglutarate = 3-methyl-2-oxobutanoate + L-glutamate [RHEA:24813]
  L-leucine + 2-oxoglutarate = 4-methyl-2-oxopentanoate + L-glutamate [RHEA:18321]
  L-isoleucine + 2-oxoglutarate = (S)-3-methyl-2-oxopentanoate + L-glutamate [RHEA:24801]
